Sme2.5_00003.1_g00037.1 targets (part 1 of 2)
Solanum melongena, PlantRegMap

Method: promoter scan with the factor's binding motif, no further support

Genes with the motif in their promoter (2423):
Sme2.5_00001.1_g00015.1, Sme2.5_00001.1_g00017.1, Sme2.5_00001.1_g00034.1, Sme2.5_00001.1_g00044.1, Sme2.5_00002.1_g00021.1, Sme2.5_00002.1_g00028.1, Sme2.5_00003.1_g00022.1, Sme2.5_00003.1_g00040.1, Sme2.5_00004.1_g00003.1, Sme2.5_00004.1_g00008.1, Sme2.5_00004.1_g00019.1, Sme2.5_00005.1_g00020.1, Sme2.5_00005.1_g00021.1, Sme2.5_00005.1_g00025.1, Sme2.5_00006.1_g00019.1, Sme2.5_00006.1_g00041.1, Sme2.5_00007.1_g00010.1, Sme2.5_00008.1_g00046.1, Sme2.5_00009.1_g00009.1, Sme2.5_00009.1_g00024.1, Sme2.5_00011.1_g00001.1, Sme2.5_00011.1_g00012.1, Sme2.5_00011.1_g00018.1, Sme2.5_00011.1_g00023.1, Sme2.5_00011.1_g00030.1,
Sme2.5_00011.1_g00043.1, Sme2.5_00011.1_g00044.1, Sme2.5_00012.1_g00032.1, Sme2.5_00013.1_g00005.1, Sme2.5_00013.1_g00006.1, Sme2.5_00013.1_g00007.1, Sme2.5_00014.1_g00036.1, Sme2.5_00015.1_g00038.1, Sme2.5_00016.1_g00006.1, Sme2.5_00016.1_g00007.1, Sme2.5_00017.1_g00015.1, Sme2.5_00018.1_g00030.1, Sme2.5_00021.1_g00015.1, Sme2.5_00022.1_g00023.1, Sme2.5_00024.1_g00006.1, Sme2.5_00025.1_g00025.1, Sme2.5_00028.1_g00013.1, Sme2.5_00029.1_g00011.1, Sme2.5_00029.1_g00026.1, Sme2.5_00030.1_g00021.1, Sme2.5_00031.1_g00013.1, Sme2.5_00033.1_g00028.1, Sme2.5_00036.1_g00002.1, Sme2.5_00036.1_g00005.1, Sme2.5_00036.1_g00015.1,
Sme2.5_00036.1_g00025.1, Sme2.5_00037.1_g00016.1, Sme2.5_00037.1_g00018.1, Sme2.5_00039.1_g00004.1, Sme2.5_00040.1_g00002.1, Sme2.5_00041.1_g00001.1, Sme2.5_00041.1_g00010.1, Sme2.5_00041.1_g00011.1, Sme2.5_00041.1_g00015.1, Sme2.5_00041.1_g00025.1, Sme2.5_00042.1_g00012.1, Sme2.5_00042.1_g00027.1, Sme2.5_00043.1_g00025.1, Sme2.5_00044.1_g00003.1, Sme2.5_00046.1_g00012.1, Sme2.5_00048.1_g00006.1, Sme2.5_00049.1_g00021.1, Sme2.5_00056.1_g00012.1, Sme2.5_00058.1_g00006.1, Sme2.5_00058.1_g00020.1, Sme2.5_00060.1_g00005.1, Sme2.5_00060.1_g00014.1, Sme2.5_00064.1_g00003.1, Sme2.5_00064.1_g00016.1, Sme2.5_00065.1_g00014.1,
Sme2.5_00066.1_g00034.1, Sme2.5_00068.1_g00003.1, Sme2.5_00068.1_g00008.1, Sme2.5_00068.1_g00014.1, Sme2.5_00069.1_g00017.1, Sme2.5_00069.1_g00020.1, Sme2.5_00070.1_g00011.1, Sme2.5_00071.1_g00008.1, Sme2.5_00071.1_g00009.1, Sme2.5_00071.1_g00023.1, Sme2.5_00073.1_g00007.1, Sme2.5_00073.1_g00013.1, Sme2.5_00074.1_g00010.1, Sme2.5_00075.1_g00024.1, Sme2.5_00076.1_g00003.1, Sme2.5_00078.1_g00003.1, Sme2.5_00081.1_g00012.1, Sme2.5_00083.1_g00025.1, Sme2.5_00085.1_g00014.1, Sme2.5_00087.1_g00008.1, Sme2.5_00087.1_g00014.1, Sme2.5_00089.1_g00026.1, Sme2.5_00090.1_g00010.1, Sme2.5_00090.1_g00011.1, Sme2.5_00093.1_g00010.1,
Sme2.5_00093.1_g00012.1, Sme2.5_00095.1_g00021.1, Sme2.5_00098.1_g00003.1, Sme2.5_00098.1_g00019.1, Sme2.5_00100.1_g00015.1, Sme2.5_00102.1_g00018.1, Sme2.5_00103.1_g00017.1, Sme2.5_00104.1_g00004.1, Sme2.5_00108.1_g00013.1, Sme2.5_00108.1_g00017.1, Sme2.5_00111.1_g00001.1, Sme2.5_00111.1_g00013.1, Sme2.5_00112.1_g00010.1, Sme2.5_00113.1_g00005.1, Sme2.5_00115.1_g00023.1, Sme2.5_00116.1_g00004.1, Sme2.5_00116.1_g00020.1, Sme2.5_00117.1_g00002.1, Sme2.5_00119.1_g00021.1, Sme2.5_00125.1_g00008.1, Sme2.5_00125.1_g00010.1, Sme2.5_00125.1_g00014.1, Sme2.5_00125.1_g00020.1, Sme2.5_00126.1_g00020.1, Sme2.5_00126.1_g00021.1,
Sme2.5_00126.1_g00027.1, Sme2.5_00128.1_g00021.1, Sme2.5_00133.1_g00013.1, Sme2.5_00133.1_g00016.1, Sme2.5_00134.1_g00016.1, Sme2.5_00135.1_g00007.1, Sme2.5_00135.1_g00009.1, Sme2.5_00136.1_g00003.1, Sme2.5_00136.1_g00025.1, Sme2.5_00137.1_g00015.1, Sme2.5_00138.1_g00004.1, Sme2.5_00142.1_g00001.1, Sme2.5_00142.1_g00006.1, Sme2.5_00143.1_g00006.1, Sme2.5_00144.1_g00004.1, Sme2.5_00145.1_g00010.1, Sme2.5_00147.1_g00015.1, Sme2.5_00150.1_g00004.1, Sme2.5_00151.1_g00010.1, Sme2.5_00151.1_g00013.1, Sme2.5_00152.1_g00002.1, Sme2.5_00152.1_g00009.1, Sme2.5_00152.1_g00010.1, Sme2.5_00152.1_g00014.1, Sme2.5_00152.1_g00015.1,
Sme2.5_00157.1_g00009.1, Sme2.5_00160.1_g00019.1, Sme2.5_00161.1_g00018.1, Sme2.5_00161.1_g00023.1, Sme2.5_00161.1_g00024.1, Sme2.5_00163.1_g00009.1, Sme2.5_00164.1_g00020.1, Sme2.5_00165.1_g00011.1, Sme2.5_00170.1_g00010.1, Sme2.5_00170.1_g00019.1, Sme2.5_00171.1_g00004.1, Sme2.5_00171.1_g00015.1, Sme2.5_00172.1_g00030.1, Sme2.5_00173.1_g00008.1, Sme2.5_00175.1_g00022.1, Sme2.5_00177.1_g00002.1, Sme2.5_00179.1_g00020.1, Sme2.5_00182.1_g00015.1, Sme2.5_00182.1_g00021.1, Sme2.5_00183.1_g00003.1, Sme2.5_00183.1_g00016.1, Sme2.5_00187.1_g00003.1, Sme2.5_00187.1_g00025.1, Sme2.5_00188.1_g00002.1, Sme2.5_00193.1_g00013.1,
Sme2.5_00196.1_g00001.1, Sme2.5_00196.1_g00008.1, Sme2.5_00197.1_g00006.1, Sme2.5_00197.1_g00016.1, Sme2.5_00198.1_g00022.1, Sme2.5_00202.1_g00002.1, Sme2.5_00207.1_g00010.1, Sme2.5_00207.1_g00012.1, Sme2.5_00208.1_g00011.1, Sme2.5_00212.1_g00004.1, Sme2.5_00214.1_g00006.1, Sme2.5_00216.1_g00020.1, Sme2.5_00219.1_g00002.1, Sme2.5_00219.1_g00015.1, Sme2.5_00220.1_g00018.1, Sme2.5_00221.1_g00003.1, Sme2.5_00222.1_g00014.1, Sme2.5_00224.1_g00006.1, Sme2.5_00225.1_g00001.1, Sme2.5_00225.1_g00039.1, Sme2.5_00228.1_g00005.1, Sme2.5_00229.1_g00001.1, Sme2.5_00231.1_g00014.1, Sme2.5_00232.1_g00004.1, Sme2.5_00232.1_g00013.1,
Sme2.5_00233.1_g00005.1, Sme2.5_00233.1_g00006.1, Sme2.5_00233.1_g00007.1, Sme2.5_00237.1_g00011.1, Sme2.5_00238.1_g00006.1, Sme2.5_00238.1_g00007.1, Sme2.5_00238.1_g00008.1, Sme2.5_00239.1_g00004.1, Sme2.5_00244.1_g00011.1, Sme2.5_00245.1_g00004.1, Sme2.5_00245.1_g00009.1, Sme2.5_00245.1_g00023.1, Sme2.5_00247.1_g00011.1, Sme2.5_00248.1_g00003.1, Sme2.5_00249.1_g00019.1, Sme2.5_00254.1_g00010.1, Sme2.5_00255.1_g00012.1, Sme2.5_00255.1_g00015.1, Sme2.5_00256.1_g00002.1, Sme2.5_00258.1_g00009.1, Sme2.5_00263.1_g00009.1, Sme2.5_00268.1_g00003.1, Sme2.5_00270.1_g00018.1, Sme2.5_00275.1_g00003.1, Sme2.5_00278.1_g00001.1,
Sme2.5_00280.1_g00010.1, Sme2.5_00281.1_g00011.1, Sme2.5_00285.1_g00011.1, Sme2.5_00286.1_g00025.1, Sme2.5_00291.1_g00015.1, Sme2.5_00292.1_g00007.1, Sme2.5_00297.1_g00005.1, Sme2.5_00303.1_g00014.1, Sme2.5_00306.1_g00008.1, Sme2.5_00309.1_g00015.1, Sme2.5_00312.1_g00014.1, Sme2.5_00313.1_g00008.1, Sme2.5_00319.1_g00004.1, Sme2.5_00319.1_g00009.1, Sme2.5_00321.1_g00020.1, Sme2.5_00325.1_g00011.1, Sme2.5_00328.1_g00026.1, Sme2.5_00330.1_g00006.1, Sme2.5_00333.1_g00003.1, Sme2.5_00339.1_g00005.1, Sme2.5_00341.1_g00014.1, Sme2.5_00344.1_g00011.1, Sme2.5_00347.1_g00008.1, Sme2.5_00351.1_g00008.1, Sme2.5_00356.1_g00001.1,
Sme2.5_00357.1_g00005.1, Sme2.5_00357.1_g00011.1, Sme2.5_00359.1_g00013.1, Sme2.5_00360.1_g00003.1, Sme2.5_00362.1_g00012.1, Sme2.5_00363.1_g00015.1, Sme2.5_00366.1_g00020.1, Sme2.5_00367.1_g00008.1, Sme2.5_00367.1_g00010.1, Sme2.5_00368.1_g00002.1, Sme2.5_00372.1_g00009.1, Sme2.5_00372.1_g00010.1, Sme2.5_00374.1_g00002.1, Sme2.5_00374.1_g00015.1, Sme2.5_00376.1_g00013.1, Sme2.5_00378.1_g00008.1, Sme2.5_00391.1_g00012.1, Sme2.5_00395.1_g00014.1, Sme2.5_00398.1_g00001.1, Sme2.5_00400.1_g00006.1, Sme2.5_00401.1_g00024.1, Sme2.5_00402.1_g00010.1, Sme2.5_00406.1_g00013.1, Sme2.5_00410.1_g00009.1, Sme2.5_00414.1_g00003.1,
Sme2.5_00416.1_g00007.1, Sme2.5_00416.1_g00008.1, Sme2.5_00417.1_g00004.1, Sme2.5_00417.1_g00007.1, Sme2.5_00418.1_g00002.1, Sme2.5_00420.1_g00001.1, Sme2.5_00420.1_g00015.1, Sme2.5_00421.1_g00012.1, Sme2.5_00422.1_g00012.1, Sme2.5_00422.1_g00027.1, Sme2.5_00427.1_g00013.1, Sme2.5_00429.1_g00022.1, Sme2.5_00430.1_g00002.1, Sme2.5_00430.1_g00004.1, Sme2.5_00431.1_g00002.1, Sme2.5_00432.1_g00010.1, Sme2.5_00435.1_g00004.1, Sme2.5_00437.1_g00001.1, Sme2.5_00437.1_g00003.1, Sme2.5_00440.1_g00008.1, Sme2.5_00442.1_g00007.1, Sme2.5_00446.1_g00003.1, Sme2.5_00448.1_g00007.1, Sme2.5_00449.1_g00002.1, Sme2.5_00450.1_g00008.1,
Sme2.5_00450.1_g00009.1, Sme2.5_00455.1_g00013.1, Sme2.5_00456.1_g00003.1, Sme2.5_00456.1_g00010.1, Sme2.5_00457.1_g00008.1, Sme2.5_00458.1_g00004.1, Sme2.5_00461.1_g00007.1, Sme2.5_00463.1_g00007.1, Sme2.5_00465.1_g00007.1, Sme2.5_00466.1_g00009.1, Sme2.5_00468.1_g00003.1, Sme2.5_00471.1_g00003.1, Sme2.5_00474.1_g00004.1, Sme2.5_00475.1_g00003.1, Sme2.5_00477.1_g00003.1, Sme2.5_00480.1_g00006.1, Sme2.5_00482.1_g00011.1, Sme2.5_00484.1_g00005.1, Sme2.5_00487.1_g00005.1, Sme2.5_00492.1_g00008.1, Sme2.5_00492.1_g00009.1, Sme2.5_00499.1_g00021.1, Sme2.5_00503.1_g00002.1, Sme2.5_00503.1_g00009.1, Sme2.5_00504.1_g00001.1,
Sme2.5_00504.1_g00002.1, Sme2.5_00507.1_g00010.1, Sme2.5_00514.1_g00018.1, Sme2.5_00515.1_g00012.1, Sme2.5_00521.1_g00008.1, Sme2.5_00522.1_g00016.1, Sme2.5_00523.1_g00010.1, Sme2.5_00526.1_g00007.1, Sme2.5_00526.1_g00012.1, Sme2.5_00529.1_g00004.1, Sme2.5_00529.1_g00031.1, Sme2.5_00530.1_g00003.1, Sme2.5_00532.1_g00011.1, Sme2.5_00533.1_g00011.1, Sme2.5_00536.1_g00016.1, Sme2.5_00537.1_g00001.1, Sme2.5_00539.1_g00008.1, Sme2.5_00543.1_g00010.1, Sme2.5_00544.1_g00004.1, Sme2.5_00553.1_g00007.1, Sme2.5_00553.1_g00009.1, Sme2.5_00556.1_g00018.1, Sme2.5_00561.1_g00008.1, Sme2.5_00562.1_g00002.1, Sme2.5_00565.1_g00015.1,
Sme2.5_00566.1_g00002.1, Sme2.5_00584.1_g00006.1, Sme2.5_00587.1_g00001.1, Sme2.5_00587.1_g00002.1, Sme2.5_00587.1_g00013.1, Sme2.5_00588.1_g00004.1, Sme2.5_00588.1_g00005.1, Sme2.5_00593.1_g00004.1, Sme2.5_00594.1_g00010.1, Sme2.5_00600.1_g00008.1, Sme2.5_00600.1_g00012.1, Sme2.5_00601.1_g00017.1, Sme2.5_00603.1_g00002.1, Sme2.5_00605.1_g00002.1, Sme2.5_00605.1_g00011.1, Sme2.5_00608.1_g00002.1, Sme2.5_00613.1_g00005.1, Sme2.5_00614.1_g00007.1, Sme2.5_00614.1_g00008.1, Sme2.5_00619.1_g00005.1, Sme2.5_00620.1_g00001.1, Sme2.5_00621.1_g00023.1, Sme2.5_00623.1_g00003.1, Sme2.5_00623.1_g00010.1, Sme2.5_00632.1_g00014.1,
Sme2.5_00638.1_g00001.1, Sme2.5_00638.1_g00009.1, Sme2.5_00639.1_g00005.1, Sme2.5_00640.1_g00006.1, Sme2.5_00640.1_g00008.1, Sme2.5_00643.1_g00005.1, Sme2.5_00644.1_g00008.1, Sme2.5_00646.1_g00002.1, Sme2.5_00646.1_g00003.1, Sme2.5_00646.1_g00009.1, Sme2.5_00646.1_g00014.1, Sme2.5_00646.1_g00019.1, Sme2.5_00648.1_g00001.1, Sme2.5_00651.1_g00014.1, Sme2.5_00653.1_g00023.1, Sme2.5_00654.1_g00008.1, Sme2.5_00654.1_g00014.1, Sme2.5_00656.1_g00001.1, Sme2.5_00662.1_g00002.1, Sme2.5_00662.1_g00009.1, Sme2.5_00665.1_g00014.1, Sme2.5_00667.1_g00014.1, Sme2.5_00669.1_g00005.1, Sme2.5_00669.1_g00010.1, Sme2.5_00671.1_g00009.1,
Sme2.5_00675.1_g00009.1, Sme2.5_00676.1_g00010.1, Sme2.5_00688.1_g00012.1, Sme2.5_00690.1_g00010.1, Sme2.5_00690.1_g00011.1, Sme2.5_00692.1_g00008.1, Sme2.5_00693.1_g00004.1, Sme2.5_00696.1_g00004.1, Sme2.5_00699.1_g00003.1, Sme2.5_00699.1_g00008.1, Sme2.5_00704.1_g00013.1, Sme2.5_00707.1_g00001.1, Sme2.5_00712.1_g00002.1, Sme2.5_00713.1_g00006.1, Sme2.5_00714.1_g00009.1, Sme2.5_00721.1_g00007.1, Sme2.5_00724.1_g00004.1, Sme2.5_00733.1_g00007.1, Sme2.5_00733.1_g00009.1, Sme2.5_00735.1_g00011.1, Sme2.5_00735.1_g00022.1, Sme2.5_00738.1_g00008.1, Sme2.5_00743.1_g00005.1, Sme2.5_00745.1_g00013.1, Sme2.5_00746.1_g00001.1,
Sme2.5_00747.1_g00013.1, Sme2.5_00750.1_g00011.1, Sme2.5_00750.1_g00013.1, Sme2.5_00751.1_g00001.1, Sme2.5_00751.1_g00006.1, Sme2.5_00753.1_g00012.1, Sme2.5_00759.1_g00006.1, Sme2.5_00762.1_g00001.1, Sme2.5_00762.1_g00008.1, Sme2.5_00764.1_g00008.1, Sme2.5_00766.1_g00011.1, Sme2.5_00769.1_g00013.1, Sme2.5_00769.1_g00014.1, Sme2.5_00770.1_g00003.1, Sme2.5_00772.1_g00008.1, Sme2.5_00773.1_g00004.1, Sme2.5_00774.1_g00002.1, Sme2.5_00777.1_g00010.1, Sme2.5_00778.1_g00002.1, Sme2.5_00781.1_g00003.1, Sme2.5_00781.1_g00008.1, Sme2.5_00784.1_g00001.1, Sme2.5_00784.1_g00006.1, Sme2.5_00786.1_g00008.1, Sme2.5_00787.1_g00011.1,
Sme2.5_00787.1_g00017.1, Sme2.5_00788.1_g00011.1, Sme2.5_00797.1_g00002.1, Sme2.5_00798.1_g00006.1, Sme2.5_00799.1_g00002.1, Sme2.5_00800.1_g00007.1, Sme2.5_00800.1_g00011.1, Sme2.5_00805.1_g00003.1, Sme2.5_00810.1_g00010.1, Sme2.5_00811.1_g00008.1, Sme2.5_00814.1_g00004.1, Sme2.5_00819.1_g00004.1, Sme2.5_00820.1_g00003.1, Sme2.5_00822.1_g00001.1, Sme2.5_00823.1_g00008.1, Sme2.5_00824.1_g00001.1, Sme2.5_00828.1_g00005.1, Sme2.5_00830.1_g00008.1, Sme2.5_00833.1_g00001.1, Sme2.5_00833.1_g00007.1, Sme2.5_00835.1_g00013.1, Sme2.5_00839.1_g00002.1, Sme2.5_00841.1_g00007.1, Sme2.5_00842.1_g00012.1, Sme2.5_00843.1_g00009.1,
Sme2.5_00844.1_g00006.1, Sme2.5_00844.1_g00008.1, Sme2.5_00848.1_g00006.1, Sme2.5_00853.1_g00002.1, Sme2.5_00856.1_g00002.1, Sme2.5_00858.1_g00003.1, Sme2.5_00864.1_g00003.1, Sme2.5_00864.1_g00006.1, Sme2.5_00866.1_g00008.1, Sme2.5_00873.1_g00006.1, Sme2.5_00875.1_g00005.1, Sme2.5_00876.1_g00012.1, Sme2.5_00880.1_g00004.1, Sme2.5_00883.1_g00003.1, Sme2.5_00884.1_g00016.1, Sme2.5_00886.1_g00003.1, Sme2.5_00886.1_g00015.1, Sme2.5_00888.1_g00006.1, Sme2.5_00888.1_g00007.1, Sme2.5_00893.1_g00009.1, Sme2.5_00897.1_g00005.1, Sme2.5_00900.1_g00007.1, Sme2.5_00901.1_g00008.1, Sme2.5_00901.1_g00009.1, Sme2.5_00903.1_g00013.1,
Sme2.5_00905.1_g00002.1, Sme2.5_00906.1_g00013.1, Sme2.5_00906.1_g00015.1, Sme2.5_00907.1_g00008.1, Sme2.5_00907.1_g00012.1, Sme2.5_00909.1_g00002.1, Sme2.5_00911.1_g00006.1, Sme2.5_00912.1_g00005.1, Sme2.5_00914.1_g00006.1, Sme2.5_00915.1_g00001.1, Sme2.5_00915.1_g00012.1, Sme2.5_00929.1_g00001.1, Sme2.5_00931.1_g00003.1, Sme2.5_00933.1_g00012.1, Sme2.5_00935.1_g00004.1, Sme2.5_00935.1_g00005.1, Sme2.5_00937.1_g00004.1, Sme2.5_00939.1_g00009.1, Sme2.5_00948.1_g00002.1, Sme2.5_00949.1_g00023.1, Sme2.5_00950.1_g00012.1, Sme2.5_00951.1_g00005.1, Sme2.5_00954.1_g00002.1, Sme2.5_00954.1_g00008.1, Sme2.5_00956.1_g00003.1,
Sme2.5_00957.1_g00009.1, Sme2.5_00961.1_g00011.1, Sme2.5_00962.1_g00001.1, Sme2.5_00963.1_g00002.1, Sme2.5_00968.1_g00002.1, Sme2.5_00970.1_g00003.1, Sme2.5_00972.1_g00002.1, Sme2.5_00972.1_g00006.1, Sme2.5_00972.1_g00007.1, Sme2.5_00978.1_g00008.1, Sme2.5_00989.1_g00002.1, Sme2.5_00991.1_g00006.1, Sme2.5_00992.1_g00010.1, Sme2.5_00992.1_g00012.1, Sme2.5_00992.1_g00024.1, Sme2.5_00996.1_g00004.1, Sme2.5_00996.1_g00007.1, Sme2.5_01000.1_g00007.1, Sme2.5_01003.1_g00002.1, Sme2.5_01005.1_g00002.1, Sme2.5_01005.1_g00011.1, Sme2.5_01006.1_g00003.1, Sme2.5_01013.1_g00014.1, Sme2.5_01013.1_g00015.1, Sme2.5_01014.1_g00001.1,
Sme2.5_01018.1_g00001.1, Sme2.5_01018.1_g00005.1, Sme2.5_01021.1_g00009.1, Sme2.5_01030.1_g00011.1, Sme2.5_01030.1_g00014.1, Sme2.5_01032.1_g00001.1, Sme2.5_01035.1_g00010.1, Sme2.5_01036.1_g00008.1, Sme2.5_01038.1_g00006.1, Sme2.5_01046.1_g00012.1, Sme2.5_01047.1_g00005.1, Sme2.5_01057.1_g00010.1, Sme2.5_01058.1_g00006.1, Sme2.5_01064.1_g00002.1, Sme2.5_01071.1_g00005.1, Sme2.5_01073.1_g00004.1, Sme2.5_01073.1_g00006.1, Sme2.5_01074.1_g00003.1, Sme2.5_01075.1_g00008.1, Sme2.5_01083.1_g00010.1, Sme2.5_01089.1_g00009.1, Sme2.5_01094.1_g00009.1, Sme2.5_01096.1_g00007.1, Sme2.5_01099.1_g00004.1, Sme2.5_01101.1_g00006.1,
Sme2.5_01110.1_g00015.1, Sme2.5_01115.1_g00009.1, Sme2.5_01117.1_g00003.1, Sme2.5_01119.1_g00008.1, Sme2.5_01124.1_g00002.1, Sme2.5_01124.1_g00006.1, Sme2.5_01126.1_g00007.1, Sme2.5_01133.1_g00008.1, Sme2.5_01133.1_g00009.1, Sme2.5_01137.1_g00010.1, Sme2.5_01137.1_g00013.1, Sme2.5_01139.1_g00005.1, Sme2.5_01140.1_g00014.1, Sme2.5_01151.1_g00011.1, Sme2.5_01151.1_g00015.1, Sme2.5_01155.1_g00001.1, Sme2.5_01156.1_g00003.1, Sme2.5_01156.1_g00017.1, Sme2.5_01163.1_g00014.1, Sme2.5_01168.1_g00008.1, Sme2.5_01174.1_g00001.1, Sme2.5_01175.1_g00007.1, Sme2.5_01179.1_g00002.1, Sme2.5_01187.1_g00004.1, Sme2.5_01187.1_g00007.1,
Sme2.5_01188.1_g00011.1, Sme2.5_01193.1_g00010.1, Sme2.5_01194.1_g00002.1, Sme2.5_01196.1_g00012.1, Sme2.5_01211.1_g00001.1, Sme2.5_01212.1_g00001.1, Sme2.5_01215.1_g00007.1, Sme2.5_01215.1_g00010.1, Sme2.5_01219.1_g00001.1, Sme2.5_01223.1_g00009.1, Sme2.5_01224.1_g00007.1, Sme2.5_01227.1_g00010.1, Sme2.5_01228.1_g00012.1, Sme2.5_01232.1_g00009.1, Sme2.5_01244.1_g00010.1, Sme2.5_01247.1_g00003.1, Sme2.5_01253.1_g00010.1, Sme2.5_01256.1_g00006.1, Sme2.5_01257.1_g00001.1, Sme2.5_01258.1_g00002.1, Sme2.5_01258.1_g00003.1, Sme2.5_01261.1_g00001.1, Sme2.5_01261.1_g00002.1, Sme2.5_01264.1_g00006.1, Sme2.5_01268.1_g00006.1,
Sme2.5_01269.1_g00007.1, Sme2.5_01280.1_g00004.1, Sme2.5_01282.1_g00004.1, Sme2.5_01286.1_g00008.1, Sme2.5_01291.1_g00005.1, Sme2.5_01291.1_g00007.1, Sme2.5_01296.1_g00005.1, Sme2.5_01302.1_g00005.1, Sme2.5_01308.1_g00007.1, Sme2.5_01309.1_g00001.1, Sme2.5_01313.1_g00002.1, Sme2.5_01316.1_g00004.1, Sme2.5_01318.1_g00004.1, Sme2.5_01319.1_g00004.1, Sme2.5_01320.1_g00010.1, Sme2.5_01329.1_g00003.1, Sme2.5_01334.1_g00001.1, Sme2.5_01334.1_g00008.1, Sme2.5_01334.1_g00009.1, Sme2.5_01335.1_g00001.1, Sme2.5_01337.1_g00010.1, Sme2.5_01339.1_g00005.1, Sme2.5_01343.1_g00003.1, Sme2.5_01345.1_g00002.1, Sme2.5_01347.1_g00010.1,
Sme2.5_01351.1_g00014.1, Sme2.5_01353.1_g00001.1, Sme2.5_01353.1_g00002.1, Sme2.5_01354.1_g00005.1, Sme2.5_01354.1_g00009.1, Sme2.5_01355.1_g00014.1, Sme2.5_01358.1_g00007.1, Sme2.5_01358.1_g00010.1, Sme2.5_01367.1_g00005.1, Sme2.5_01376.1_g00015.1, Sme2.5_01377.1_g00010.1, Sme2.5_01377.1_g00011.1, Sme2.5_01379.1_g00011.1, Sme2.5_01379.1_g00012.1, Sme2.5_01379.1_g00015.1, Sme2.5_01380.1_g00007.1, Sme2.5_01382.1_g00009.1, Sme2.5_01385.1_g00001.1, Sme2.5_01385.1_g00012.1, Sme2.5_01385.1_g00014.1, Sme2.5_01389.1_g00002.1, Sme2.5_01391.1_g00002.1, Sme2.5_01391.1_g00009.1, Sme2.5_01395.1_g00001.1, Sme2.5_01402.1_g00001.1,
Sme2.5_01402.1_g00005.1, Sme2.5_01412.1_g00004.1, Sme2.5_01416.1_g00002.1, Sme2.5_01419.1_g00006.1, Sme2.5_01425.1_g00005.1, Sme2.5_01425.1_g00006.1, Sme2.5_01426.1_g00002.1, Sme2.5_01434.1_g00005.1, Sme2.5_01437.1_g00001.1, Sme2.5_01438.1_g00004.1, Sme2.5_01442.1_g00002.1, Sme2.5_01445.1_g00008.1, Sme2.5_01451.1_g00011.1, Sme2.5_01453.1_g00007.1, Sme2.5_01454.1_g00010.1, Sme2.5_01454.1_g00012.1, Sme2.5_01455.1_g00012.1, Sme2.5_01460.1_g00003.1, Sme2.5_01463.1_g00001.1, Sme2.5_01465.1_g00010.1, Sme2.5_01473.1_g00009.1, Sme2.5_01474.1_g00003.1, Sme2.5_01474.1_g00004.1, Sme2.5_01479.1_g00008.1, Sme2.5_01484.1_g00009.1,
Sme2.5_01486.1_g00009.1, Sme2.5_01486.1_g00011.1, Sme2.5_01493.1_g00006.1, Sme2.5_01495.1_g00001.1, Sme2.5_01501.1_g00002.1, Sme2.5_01502.1_g00010.1, Sme2.5_01504.1_g00004.1, Sme2.5_01504.1_g00005.1, Sme2.5_01505.1_g00010.1, Sme2.5_01506.1_g00005.1, Sme2.5_01507.1_g00004.1, Sme2.5_01509.1_g00007.1, Sme2.5_01513.1_g00010.1, Sme2.5_01516.1_g00005.1, Sme2.5_01521.1_g00008.1, Sme2.5_01526.1_g00003.1, Sme2.5_01537.1_g00002.1, Sme2.5_01539.1_g00004.1, Sme2.5_01539.1_g00006.1, Sme2.5_01545.1_g00013.1, Sme2.5_01547.1_g00001.1, Sme2.5_01548.1_g00004.1, Sme2.5_01548.1_g00019.1, Sme2.5_01553.1_g00005.1, Sme2.5_01561.1_g00007.1,
Sme2.5_01561.1_g00012.1, Sme2.5_01562.1_g00003.1, Sme2.5_01565.1_g00007.1, Sme2.5_01568.1_g00005.1, Sme2.5_01570.1_g00007.1, Sme2.5_01570.1_g00015.1, Sme2.5_01570.1_g00016.1, Sme2.5_01573.1_g00004.1, Sme2.5_01580.1_g00009.1, Sme2.5_01580.1_g00010.1, Sme2.5_01584.1_g00004.1, Sme2.5_01588.1_g00006.1, Sme2.5_01593.1_g00010.1, Sme2.5_01595.1_g00001.1, Sme2.5_01600.1_g00002.1, Sme2.5_01600.1_g00004.1, Sme2.5_01600.1_g00007.1, Sme2.5_01602.1_g00011.1, Sme2.5_01603.1_g00003.1, Sme2.5_01603.1_g00005.1, Sme2.5_01606.1_g00002.1, Sme2.5_01606.1_g00011.1, Sme2.5_01616.1_g00011.1, Sme2.5_01617.1_g00003.1, Sme2.5_01620.1_g00013.1,
Sme2.5_01621.1_g00002.1, Sme2.5_01622.1_g00007.1, Sme2.5_01636.1_g00001.1, Sme2.5_01641.1_g00005.1, Sme2.5_01643.1_g00010.1, Sme2.5_01643.1_g00014.1, Sme2.5_01643.1_g00016.1, Sme2.5_01648.1_g00005.1, Sme2.5_01650.1_g00008.1, Sme2.5_01653.1_g00008.1, Sme2.5_01654.1_g00007.1, Sme2.5_01654.1_g00009.1, Sme2.5_01655.1_g00008.1, Sme2.5_01656.1_g00005.1, Sme2.5_01658.1_g00008.1, Sme2.5_01659.1_g00015.1, Sme2.5_01662.1_g00009.1, Sme2.5_01663.1_g00002.1, Sme2.5_01670.1_g00002.1, Sme2.5_01678.1_g00008.1, Sme2.5_01692.1_g00009.1, Sme2.5_01694.1_g00003.1, Sme2.5_01698.1_g00015.1, Sme2.5_01703.1_g00004.1, Sme2.5_01709.1_g00001.1,
Sme2.5_01718.1_g00010.1, Sme2.5_01720.1_g00010.1, Sme2.5_01723.1_g00001.1, Sme2.5_01724.1_g00005.1, Sme2.5_01730.1_g00012.1, Sme2.5_01735.1_g00009.1, Sme2.5_01739.1_g00003.1, Sme2.5_01741.1_g00010.1, Sme2.5_01744.1_g00007.1, Sme2.5_01758.1_g00006.1, Sme2.5_01761.1_g00004.1, Sme2.5_01762.1_g00011.1, Sme2.5_01765.1_g00006.1, Sme2.5_01765.1_g00008.1, Sme2.5_01766.1_g00007.1, Sme2.5_01772.1_g00002.1, Sme2.5_01785.1_g00005.1, Sme2.5_01786.1_g00004.1, Sme2.5_01787.1_g00010.1, Sme2.5_01792.1_g00011.1, Sme2.5_01800.1_g00007.1, Sme2.5_01801.1_g00007.1, Sme2.5_01809.1_g00005.1, Sme2.5_01809.1_g00009.1, Sme2.5_01810.1_g00009.1,
Sme2.5_01817.1_g00006.1, Sme2.5_01822.1_g00007.1, Sme2.5_01825.1_g00001.1, Sme2.5_01827.1_g00001.1, Sme2.5_01829.1_g00005.1, Sme2.5_01831.1_g00006.1, Sme2.5_01833.1_g00003.1, Sme2.5_01836.1_g00001.1, Sme2.5_01836.1_g00003.1, Sme2.5_01840.1_g00007.1, Sme2.5_01841.1_g00005.1, Sme2.5_01841.1_g00012.1, Sme2.5_01842.1_g00004.1, Sme2.5_01847.1_g00002.1, Sme2.5_01856.1_g00004.1, Sme2.5_01860.1_g00002.1, Sme2.5_01867.1_g00004.1, Sme2.5_01867.1_g00005.1, Sme2.5_01868.1_g00008.1, Sme2.5_01870.1_g00005.1, Sme2.5_01870.1_g00006.1, Sme2.5_01873.1_g00012.1, Sme2.5_01876.1_g00007.1, Sme2.5_01878.1_g00003.1, Sme2.5_01883.1_g00006.1,
Sme2.5_01894.1_g00001.1, Sme2.5_01896.1_g00007.1, Sme2.5_01901.1_g00007.1, Sme2.5_01906.1_g00014.1, Sme2.5_01908.1_g00005.1, Sme2.5_01911.1_g00006.1, Sme2.5_01919.1_g00004.1, Sme2.5_01920.1_g00004.1, Sme2.5_01923.1_g00007.1, Sme2.5_01926.1_g00001.1, Sme2.5_01934.1_g00010.1, Sme2.5_01936.1_g00002.1, Sme2.5_01942.1_g00002.1, Sme2.5_01945.1_g00004.1, Sme2.5_01945.1_g00005.1, Sme2.5_01946.1_g00009.1, Sme2.5_01947.1_g00006.1, Sme2.5_01947.1_g00007.1, Sme2.5_01951.1_g00001.1, Sme2.5_01958.1_g00001.1, Sme2.5_01962.1_g00005.1, Sme2.5_01970.1_g00002.1, Sme2.5_01975.1_g00004.1, Sme2.5_01976.1_g00004.1, Sme2.5_01976.1_g00005.1,
Sme2.5_01982.1_g00005.1, Sme2.5_01984.1_g00014.1, Sme2.5_01996.1_g00005.1, Sme2.5_01996.1_g00006.1, Sme2.5_02000.1_g00013.1, Sme2.5_02001.1_g00014.1, Sme2.5_02014.1_g00009.1, Sme2.5_02018.1_g00004.1, Sme2.5_02022.1_g00003.1, Sme2.5_02023.1_g00007.1, Sme2.5_02025.1_g00008.1, Sme2.5_02030.1_g00001.1, Sme2.5_02033.1_g00006.1, Sme2.5_02035.1_g00004.1, Sme2.5_02058.1_g00006.1, Sme2.5_02064.1_g00007.1, Sme2.5_02064.1_g00008.1, Sme2.5_02071.1_g00008.1, Sme2.5_02071.1_g00013.1, Sme2.5_02074.1_g00007.1, Sme2.5_02076.1_g00010.1, Sme2.5_02078.1_g00005.1, Sme2.5_02079.1_g00007.1, Sme2.5_02081.1_g00010.1, Sme2.5_02090.1_g00004.1,
Sme2.5_02090.1_g00010.1, Sme2.5_02096.1_g00001.1, Sme2.5_02099.1_g00003.1, Sme2.5_02107.1_g00001.1, Sme2.5_02116.1_g00004.1, Sme2.5_02117.1_g00007.1, Sme2.5_02118.1_g00015.1, Sme2.5_02118.1_g00016.1, Sme2.5_02124.1_g00001.1, Sme2.5_02130.1_g00009.1, Sme2.5_02132.1_g00004.1, Sme2.5_02136.1_g00006.1, Sme2.5_02138.1_g00002.1, Sme2.5_02140.1_g00003.1, Sme2.5_02140.1_g00011.1, Sme2.5_02141.1_g00006.1, Sme2.5_02151.1_g00016.1, Sme2.5_02162.1_g00009.1, Sme2.5_02174.1_g00013.1, Sme2.5_02175.1_g00007.1, Sme2.5_02176.1_g00010.1, Sme2.5_02182.1_g00002.1, Sme2.5_02187.1_g00006.1, Sme2.5_02189.1_g00001.1, Sme2.5_02190.1_g00002.1,
Sme2.5_02190.1_g00003.1, Sme2.5_02190.1_g00008.1, Sme2.5_02195.1_g00008.1, Sme2.5_02195.1_g00009.1, Sme2.5_02200.1_g00003.1, Sme2.5_02209.1_g00002.1, Sme2.5_02210.1_g00003.1, Sme2.5_02213.1_g00002.1, Sme2.5_02214.1_g00006.1, Sme2.5_02216.1_g00004.1, Sme2.5_02219.1_g00004.1, Sme2.5_02223.1_g00001.1, Sme2.5_02224.1_g00003.1, Sme2.5_02225.1_g00005.1, Sme2.5_02229.1_g00010.1, Sme2.5_02230.1_g00002.1, Sme2.5_02231.1_g00003.1, Sme2.5_02233.1_g00010.1, Sme2.5_02239.1_g00002.1, Sme2.5_02244.1_g00003.1, Sme2.5_02248.1_g00003.1, Sme2.5_02252.1_g00002.1, Sme2.5_02253.1_g00006.1, Sme2.5_02260.1_g00001.1, Sme2.5_02267.1_g00003.1,
Sme2.5_02269.1_g00007.1, Sme2.5_02272.1_g00009.1, Sme2.5_02273.1_g00010.1, Sme2.5_02273.1_g00011.1, Sme2.5_02275.1_g00005.1, Sme2.5_02277.1_g00008.1, Sme2.5_02280.1_g00007.1, Sme2.5_02281.1_g00003.1, Sme2.5_02282.1_g00003.1, Sme2.5_02282.1_g00009.1, Sme2.5_02295.1_g00009.1, Sme2.5_02298.1_g00003.1, Sme2.5_02299.1_g00003.1, Sme2.5_02306.1_g00002.1, Sme2.5_02310.1_g00003.1, Sme2.5_02317.1_g00006.1, Sme2.5_02318.1_g00002.1, Sme2.5_02331.1_g00001.1, Sme2.5_02334.1_g00010.1, Sme2.5_02342.1_g00012.1, Sme2.5_02354.1_g00001.1, Sme2.5_02366.1_g00004.1, Sme2.5_02367.1_g00004.1, Sme2.5_02373.1_g00004.1, Sme2.5_02374.1_g00005.1,
Sme2.5_02381.1_g00010.1, Sme2.5_02383.1_g00006.1, Sme2.5_02389.1_g00001.1, Sme2.5_02394.1_g00003.1, Sme2.5_02396.1_g00007.1, Sme2.5_02398.1_g00004.1, Sme2.5_02401.1_g00001.1, Sme2.5_02412.1_g00007.1, Sme2.5_02416.1_g00007.1, Sme2.5_02418.1_g00003.1, Sme2.5_02419.1_g00008.1, Sme2.5_02429.1_g00003.1, Sme2.5_02432.1_g00010.1, Sme2.5_02443.1_g00004.1, Sme2.5_02443.1_g00005.1, Sme2.5_02448.1_g00005.1, Sme2.5_02450.1_g00004.1, Sme2.5_02458.1_g00003.1, Sme2.5_02470.1_g00004.1, Sme2.5_02475.1_g00005.1, Sme2.5_02476.1_g00004.1, Sme2.5_02488.1_g00005.1, Sme2.5_02495.1_g00004.1, Sme2.5_02495.1_g00010.1, Sme2.5_02501.1_g00006.1,
Sme2.5_02511.1_g00005.1, Sme2.5_02511.1_g00009.1, Sme2.5_02516.1_g00010.1, Sme2.5_02518.1_g00006.1, Sme2.5_02519.1_g00001.1, Sme2.5_02520.1_g00001.1, Sme2.5_02520.1_g00005.1, Sme2.5_02525.1_g00002.1, Sme2.5_02530.1_g00005.1, Sme2.5_02531.1_g00001.1, Sme2.5_02533.1_g00001.1, Sme2.5_02536.1_g00012.1, Sme2.5_02538.1_g00007.1, Sme2.5_02549.1_g00009.1, Sme2.5_02550.1_g00008.1, Sme2.5_02551.1_g00002.1, Sme2.5_02553.1_g00004.1, Sme2.5_02562.1_g00005.1, Sme2.5_02564.1_g00004.1, Sme2.5_02564.1_g00005.1, Sme2.5_02576.1_g00003.1, Sme2.5_02576.1_g00004.1, Sme2.5_02581.1_g00003.1, Sme2.5_02588.1_g00004.1, Sme2.5_02592.1_g00012.1,
Sme2.5_02609.1_g00006.1, Sme2.5_02609.1_g00007.1, Sme2.5_02622.1_g00001.1, Sme2.5_02639.1_g00004.1, Sme2.5_02639.1_g00011.1, Sme2.5_02640.1_g00003.1, Sme2.5_02647.1_g00001.1, Sme2.5_02650.1_g00007.1, Sme2.5_02656.1_g00005.1, Sme2.5_02657.1_g00001.1, Sme2.5_02657.1_g00003.1, Sme2.5_02660.1_g00005.1, Sme2.5_02665.1_g00008.1, Sme2.5_02673.1_g00006.1, Sme2.5_02674.1_g00005.1, Sme2.5_02676.1_g00002.1, Sme2.5_02688.1_g00005.1, Sme2.5_02691.1_g00004.1, Sme2.5_02691.1_g00006.1, Sme2.5_02697.1_g00003.1, Sme2.5_02698.1_g00006.1, Sme2.5_02701.1_g00017.1, Sme2.5_02703.1_g00009.1, Sme2.5_02703.1_g00010.1, Sme2.5_02710.1_g00001.1,
Sme2.5_02710.1_g00002.1, Sme2.5_02713.1_g00007.1, Sme2.5_02720.1_g00008.1, Sme2.5_02733.1_g00003.1, Sme2.5_02744.1_g00007.1, Sme2.5_02744.1_g00010.1, Sme2.5_02746.1_g00002.1, Sme2.5_02752.1_g00003.1, Sme2.5_02752.1_g00004.1, Sme2.5_02753.1_g00004.1, Sme2.5_02754.1_g00011.1, Sme2.5_02756.1_g00002.1, Sme2.5_02758.1_g00004.1, Sme2.5_02758.1_g00009.1, Sme2.5_02760.1_g00004.1, Sme2.5_02763.1_g00003.1, Sme2.5_02771.1_g00005.1, Sme2.5_02773.1_g00001.1, Sme2.5_02781.1_g00003.1, Sme2.5_02787.1_g00002.1, Sme2.5_02787.1_g00003.1, Sme2.5_02790.1_g00002.1, Sme2.5_02794.1_g00006.1, Sme2.5_02798.1_g00003.1, Sme2.5_02801.1_g00002.1,
Sme2.5_02811.1_g00006.1, Sme2.5_02817.1_g00004.1, Sme2.5_02819.1_g00008.1, Sme2.5_02820.1_g00004.1, Sme2.5_02822.1_g00004.1, Sme2.5_02822.1_g00005.1, Sme2.5_02825.1_g00006.1, Sme2.5_02830.1_g00005.1, Sme2.5_02831.1_g00005.1, Sme2.5_02832.1_g00001.1, Sme2.5_02833.1_g00008.1, Sme2.5_02842.1_g00004.1, Sme2.5_02850.1_g00004.1, Sme2.5_02852.1_g00008.1, Sme2.5_02853.1_g00002.1, Sme2.5_02876.1_g00001.1, Sme2.5_02876.1_g00002.1, Sme2.5_02881.1_g00001.1, Sme2.5_02891.1_g00005.1, Sme2.5_02892.1_g00001.1, Sme2.5_02894.1_g00004.1, Sme2.5_02898.1_g00001.1, Sme2.5_02899.1_g00005.1, Sme2.5_02902.1_g00007.1, Sme2.5_02909.1_g00001.1,
Sme2.5_02910.1_g00006.1, Sme2.5_02913.1_g00004.1, Sme2.5_02916.1_g00005.1, Sme2.5_02922.1_g00010.1, Sme2.5_02935.1_g00007.1, Sme2.5_02939.1_g00003.1, Sme2.5_02950.1_g00011.1, Sme2.5_02956.1_g00001.1, Sme2.5_02956.1_g00002.1, Sme2.5_02961.1_g00001.1, Sme2.5_02963.1_g00002.1, Sme2.5_02964.1_g00005.1, Sme2.5_02965.1_g00005.1, Sme2.5_02967.1_g00002.1, Sme2.5_02971.1_g00005.1, Sme2.5_02975.1_g00007.1, Sme2.5_02984.1_g00005.1, Sme2.5_02995.1_g00003.1, Sme2.5_03013.1_g00003.1, Sme2.5_03016.1_g00001.1, Sme2.5_03021.1_g00001.1, Sme2.5_03025.1_g00004.1, Sme2.5_03027.1_g00005.1, Sme2.5_03039.1_g00007.1, Sme2.5_03047.1_g00005.1,
Sme2.5_03048.1_g00003.1, Sme2.5_03049.1_g00007.1, Sme2.5_03050.1_g00002.1, Sme2.5_03050.1_g00004.1, Sme2.5_03051.1_g00004.1, Sme2.5_03057.1_g00001.1, Sme2.5_03063.1_g00002.1, Sme2.5_03071.1_g00008.1, Sme2.5_03071.1_g00009.1, Sme2.5_03071.1_g00011.1, Sme2.5_03086.1_g00005.1, Sme2.5_03088.1_g00002.1, Sme2.5_03088.1_g00004.1, Sme2.5_03090.1_g00005.1, Sme2.5_03101.1_g00004.1, Sme2.5_03104.1_g00004.1, Sme2.5_03104.1_g00005.1, Sme2.5_03108.1_g00004.1, Sme2.5_03117.1_g00001.1, Sme2.5_03126.1_g00001.1, Sme2.5_03135.1_g00002.1, Sme2.5_03141.1_g00004.1, Sme2.5_03152.1_g00002.1, Sme2.5_03160.1_g00002.1, Sme2.5_03169.1_g00003.1,
Sme2.5_03170.1_g00008.1, Sme2.5_03170.1_g00009.1, Sme2.5_03176.1_g00003.1, Sme2.5_03184.1_g00003.1, Sme2.5_03186.1_g00002.1, Sme2.5_03194.1_g00007.1, Sme2.5_03197.1_g00001.1, Sme2.5_03198.1_g00003.1, Sme2.5_03205.1_g00010.1, Sme2.5_03208.1_g00008.1, Sme2.5_03209.1_g00006.1, Sme2.5_03218.1_g00003.1, Sme2.5_03226.1_g00005.1, Sme2.5_03230.1_g00007.1, Sme2.5_03230.1_g00008.1, Sme2.5_03231.1_g00009.1, Sme2.5_03231.1_g00010.1, Sme2.5_03242.1_g00001.1, Sme2.5_03246.1_g00001.1, Sme2.5_03260.1_g00005.1, Sme2.5_03267.1_g00002.1, Sme2.5_03267.1_g00003.1, Sme2.5_03272.1_g00007.1, Sme2.5_03274.1_g00010.1, Sme2.5_03276.1_g00002.1,
Sme2.5_03293.1_g00006.1, Sme2.5_03298.1_g00002.1, Sme2.5_03303.1_g00006.1, Sme2.5_03308.1_g00002.1, Sme2.5_03310.1_g00001.1, Sme2.5_03311.1_g00012.1, Sme2.5_03313.1_g00005.1, Sme2.5_03313.1_g00006.1, Sme2.5_03321.1_g00012.1, Sme2.5_03329.1_g00008.1, Sme2.5_03335.1_g00003.1, Sme2.5_03351.1_g00002.1, Sme2.5_03351.1_g00005.1, Sme2.5_03357.1_g00005.1, Sme2.5_03357.1_g00006.1, Sme2.5_03358.1_g00004.1, Sme2.5_03364.1_g00002.1, Sme2.5_03370.1_g00005.1, Sme2.5_03373.1_g00006.1, Sme2.5_03376.1_g00006.1, Sme2.5_03378.1_g00002.1, Sme2.5_03378.1_g00006.1, Sme2.5_03380.1_g00008.1, Sme2.5_03391.1_g00008.1, Sme2.5_03408.1_g00002.1,
Sme2.5_03408.1_g00007.1, Sme2.5_03415.1_g00005.1, Sme2.5_03416.1_g00001.1, Sme2.5_03420.1_g00002.1, Sme2.5_03431.1_g00002.1, Sme2.5_03436.1_g00004.1, Sme2.5_03439.1_g00002.1, Sme2.5_03441.1_g00002.1, Sme2.5_03441.1_g00005.1, Sme2.5_03453.1_g00004.1, Sme2.5_03454.1_g00003.1, Sme2.5_03460.1_g00003.1, Sme2.5_03479.1_g00008.1, Sme2.5_03484.1_g00005.1, Sme2.5_03488.1_g00003.1, Sme2.5_03491.1_g00005.1, Sme2.5_03509.1_g00005.1, Sme2.5_03515.1_g00002.1, Sme2.5_03522.1_g00002.1, Sme2.5_03523.1_g00003.1, Sme2.5_03534.1_g00006.1, Sme2.5_03543.1_g00004.1, Sme2.5_03543.1_g00006.1, Sme2.5_03546.1_g00002.1, Sme2.5_03556.1_g00001.1,
Sme2.5_03560.1_g00006.1, Sme2.5_03565.1_g00001.1, Sme2.5_03572.1_g00008.1, Sme2.5_03572.1_g00009.1, Sme2.5_03574.1_g00004.1, Sme2.5_03576.1_g00004.1, Sme2.5_03583.1_g00002.1, Sme2.5_03590.1_g00003.1, Sme2.5_03594.1_g00005.1, Sme2.5_03594.1_g00007.1, Sme2.5_03595.1_g00007.1, Sme2.5_03596.1_g00003.1, Sme2.5_03597.1_g00002.1, Sme2.5_03602.1_g00005.1, Sme2.5_03605.1_g00002.1, Sme2.5_03608.1_g00005.1, Sme2.5_03611.1_g00005.1, Sme2.5_03613.1_g00001.1, Sme2.5_03614.1_g00005.1, Sme2.5_03614.1_g00006.1, Sme2.5_03616.1_g00008.1, Sme2.5_03645.1_g00004.1, Sme2.5_03646.1_g00001.1, Sme2.5_03650.1_g00003.1, Sme2.5_03650.1_g00007.1
